Myo-inositol degradation into D-glucuronate in Zygosaccharomyces bailii CLIB 213

Class: Polyol metabolism. Proteins placed by automatic annotation (unreviewed entries).

Sub-pathway: D-glucuronate from myo-inositol
Step 1 of 1: inositol oxygenase (EC 1.13.99.1). Genes: BN860_09098g (A0A8J2T483)
  myo-inositol + O2 = D-glucuronate + H2O + H(+) [RHEA:23696]
